S-adenosylmethioninamine biosynthesis in Aspergillus fijiensis CBS 313.89

Class: Amine and polyamine biosynthesis. Proteins placed by automatic annotation (unreviewed entries).

Other members. Genes: BO72DRAFT_371376 (A0A8G1W1H2)
